Organism: Ziziphus jujuba
Source: PlantRegMap
Method: promoter motif matches that lie in conserved elements or pass the FunTFBS conservation filter

Targets with a functional binding site (FunTFBS) (19):
LOC107428044, LOC107427918, LOC107414367, LOC107406525, TRNAS-GCU, LOC107406940, LOC107415606, LOC107415489, LOC107415730, LOC107415946, LOC107420918, LOC107423678, LOC107414245, LOC107423821, LOC107420528, LOC107429325, LOC107422014, LOC107435656, TRNAN-GUU

Targets with a motif in a conserved element (94):
LOC107429846, LOC107420037, LOC107433502, LOC107435841, LOC107431722, LOC107429243, LOC107407548, LOC107426857, LOC107405526, LOC107418880, LOC107413135, LOC107420156, LOC107403719, LOC107407771, LOC107427541, LOC107405060, TRNAR-UCU, LOC107405310, LOC107420072, LOC107430252, LOC107414572, LOC107432573, LOC107406798, LOC107411701, LOC107406786,
LOC107415131, LOC107419761, LOC107424137, LOC107420416, LOC107416447, LOC107416469, LOC107418534, TRNAA-UGC, LOC107424632, LOC107417180, LOC107415974, LOC107421289, LOC107407546, LOC107412901, LOC107426810, LOC107404515, LOC107424778, LOC107403787, LOC107418850, LOC107420370, LOC107411766, LOC107423544, LOC107406305, LOC107413123, LOC107414902,
LOC107416039, LOC107415147, LOC107425898, LOC107407504, LOC107415425, LOC107433847, LOC107421928, LOC107432890, LOC107424581, LOC107413849, LOC107424599, LOC107432338, LOC107412020, LOC107430657, TRNAV-AAC, LOC107425979, LOC107404626, LOC107433385, LOC107422449, LOC107429830, LOC107414543, LOC107410893, LOC107424367, LOC107413389, LOC107431537,
LOC107421927, LOC107422887, LOC107432100, LOC107407503, LOC107403522, LOC107418365, LOC107435518, LOC107424931, LOC107429021, LOC107414604, LOC107433578, LOC107432885, LOC107434332, LOC107432146, LOC107404180, LOC107422534, LOC107429883, LOC107405894, TRNAR-GCG

Regulon: LOC107432237 targets
Product: transcription factor E2FA
